# Pseudanabaena sp. ABRG5-3

Carbohydrate-active enzymes of this genome, by CAZy family (locus or protein name [GenBank protein]).
Taxonomy ID: 685565
Lineage: cellular organisms; Bacteria; Bacillati; Cyanobacteriota/Melainabacteria group; Cyanobacteriota; Cyanophyceae; Pseudanabaenales; Pseudanabaenaceae; Pseudanabaena; unclassified Pseudanabaena
Glycoside Hydrolases (GH) in 20 proteins; GlycosylTransferases (GT) in 77 proteins; Carbohydrate Esterases (CE) in 4 proteins; Carbohydrate-Binding Modules (CBM) in 6 proteins

GH3 (1): ABRG53_2974 (BgL) [BBC25231.1]
GH13 (1): ABRG53_2944 [BBC25201.1]
GH19 (3): ABRG53_3639 [BBC25896.1]; ABRG53_0279 [BBC22536.1]; ABRG53_0727 [BBC22984.1]
GH23 (1): ABRG53_2454 [BBC24711.1]
GH24 (1): ABRG53_3811 [BBC26068.1]
GH38 (1): ABRG53_1909 [BBC24166.1]
GH57 (3): ABRG53_3035 [BBC25292.1]; ABRG53_3090 [BBC25347.1]; ABRG53_2004 [BBC24261.1]
GH77 (1): ABRG53_1878 (MalQ) [BBC24135.1]
GH94 (1): ABRG53_1947 [BBC24204.1]
GH100 (1): ABRG53_c101 (fragment) [BBC26940.1]
GH102 (1): ABRG53_2212 (MltA) [BBC24469.1]
GH104 (1): ABRG53_b011 [BBC26724.1]
GHnc (2): ABRG53_1402 [BBC23659.1]; ABRG53_1917 [BBC24174.1]
GT1 (3): ABRG53_2388 (fragment) [BBC24645.1]; ABRG53_3480 (fragment) [BBC25737.1]; ABRG53_3453 [BBC25710.1]
GT2 (15): ABRG53_0271 [BBC22528.1]; ABRG53_2411 [BBC24668.1]; ABRG53_3473 [BBC25730.1]; ABRG53_2290 [BBC24547.1]; ABRG53_2031 [BBC24288.1]; ABRG53_0511 [BBC22768.1]; ABRG53_3472 [BBC25729.1]; ABRG53_2032 [BBC24289.1]; ABRG53_0270 [BBC22527.1]; ABRG53_2410 [BBC24667.1]; ABRG53_2383 (MgdA) [BBC24640.1]; ABRG53_2211 [BBC24468.1]; ABRG53_0439 [BBC22696.1]; ABRG53_1525 [BBC23782.1]; ABRG53_2352 [BBC24609.1]
GT4 (38): ABRG53_3734 [BBC25991.1]; ABRG53_2287 [BBC24544.1]; ABRG53_2707 [BBC24964.1]; ABRG53_0489 [BBC22746.1]; ABRG53_0551 [BBC22808.1]; ABRG53_2054 [BBC24311.1]; ABRG53_1335 (DgdA) [BBC23592.1]; ABRG53_2838 [BBC25095.1]; ABRG53_0285 [BBC22542.1]; ABRG53_1885 [BBC24142.1]; ABRG53_2289 [BBC24546.1]; ABRG53_3735 [BBC25992.1]; ABRG53_2418 [BBC24675.1]; ABRG53_2055 [BBC24312.1]; ABRG53_2040 [BBC24297.1]; ABRG53_0952 [BBC23209.1]; ABRG53_0552 [BBC22809.1]; ABRG53_3476 [BBC25733.1]; ABRG53_3129 [BBC25386.1]; ABRG53_1121 [BBC23378.1]; ABRG53_3475 [BBC25732.1]; ABRG53_0248 [BBC22505.1]; ABRG53_f040 [BBC27213.1]; ABRG53_2052 [BBC24309.1]; ABRG53_2414 [BBC24671.1]; ABRG53_2416 [BBC24673.1]; ABRG53_0553 [BBC22810.1]; ABRG53_2030 [BBC24287.1]; ABRG53_0550 [BBC22807.1]; ABRG53_f042 [BBC27215.1]; ABRG53_2047 [BBC24304.1]; ABRG53_0330 [BBC22587.1]; ABRG53_2279 [BBC24536.1]; ABRG53_2053 [BBC24310.1]; ABRG53_0173 [BBC22430.1]; ABRG53_f037 [BBC27210.1]; ABRG53_0039 [BBC22296.1]; ABRG53_3131 [BBC25388.1]
GT5 (1): ABRG53_3211 (GlgA) [BBC25468.1]
GT9 (1): ABRG53_2505 [BBC24762.1]
GT11 (1): ABRG53_2409 [BBC24666.1]
GT19 (1): ABRG53_1695 (LpxB) [BBC23952.1]
GT26 (2): ABRG53_2023 [BBC24280.1]; ABRG53_1996 (RffM) [BBC24253.1]
GT28 (1): ABRG53_2534 [BBC24791.1]
GT35 (1): ABRG53_2119 (GlgP) [BBC24376.1]
GT39 (2): ABRG53_3518 [BBC25775.1]; ABRG53_0512 [BBC22769.1]
GT41+GT41 (1): ABRG53_0284 [BBC22541.1]
GT51 (2): ABRG53_1484 [BBC23741.1]; ABRG53_3271 [BBC25528.1]
GT119 (2): ABRG53_2866 (RodA) [BBC25123.1]; ABRG53_0009 (FtsW) [BBC22266.1]
GT121 (2): ABRG53_0828 [BBC23085.1]; ABRG53_2072 [BBC24329.1]
GTnc (4): ABRG53_2415 [BBC24672.1]; ABRG53_2412 [BBC24669.1]; ABRG53_1707 (LpxB) [BBC23964.1]; ABRG53_0466 [BBC22723.1]
CE4 (1): ABRG53_c017 [BBC26856.1]
CE9 (1): ABRG53_3925 (NagA) (fragment) [BBC26182.1]
CE11 (1): ABRG53_1340 (LpxC) [BBC23597.1]
CEnc (1): ABRG53_f029 [BBC27202.1]
CBM20 (1): ABRG53_2813 [BBC25070.1]
CBM48+GH13 (1): ABRG53_4002 (GlgX) [BBC26259.1]
CBM50 (2): ABRG53_1683 [BBC23940.1]; ABRG53_3696 [BBC25953.1]
CBM50+CBM50+CBM50 (1): ABRG53_3091 [BBC25348.1]
CBMnc+GH13 (1): ABRG53_0061 (GlgB) [BBC22318.1]